Carbohydrate-active enzymes of one genome, by CAZy family (locus or protein name [GenBank protein]).
Glycoside Hydrolases (GH) in 39 proteins; GlycosylTransferases (GT) in 36 proteins; Carbohydrate Esterases (CE) in 3 proteins; Carbohydrate-Binding Modules (CBM) in 6 proteins

GH1
  F8M46_00495 [QFG47734.1]
  F8M46_00855 [QFG47797.1]
  F8M46_05540 [QFG48581.1]
  F8M46_13910 [QFG50060.1]
GH2
  F8M46_00280 (UidA) [QFG47695.1]
  F8M46_02390 (EbgA) [QFG48061.1]
GH3
  F8M46_03470 [QFG48247.1]
  F8M46_02205 [QFG50332.1]
GH4
  F8M46_14050 [QFG50082.1]
GH13
  F8M46_10545 [QFG49473.1]
  F8M46_14025 [QFG50077.1]
  F8M46_10955 [QFG49547.1]
  F8M46_03050 (TreC) [QFG48174.1]
GH25
  F8M46_02470 [QFG48075.1]
  F8M46_10440 [QFG49454.1]
  F8M46_05395 [QFG48560.1]
GH25+CBM50
  F8M46_07905 [QFG49003.1]
GH25+CBM50+CBM50
  F8M46_05955 [QFG48654.1]
GH29
  F8M46_09765 [QFG49342.1]
  F8M46_13810 [QFG50040.1]
  F8M46_14250 [QFG50119.1]
GH31+CBM32
  F8M46_14360 [QFG50139.1]
GH32
  F8M46_10965 [QFG49549.1]
GH35
  F8M46_01705 [QFG47947.1]
GH36
  F8M46_05200 [QFG48526.1]
  F8M46_10825 [QFG49523.1]
GH38
  F8M46_00485 [QFG47732.1]
GH59
  F8M46_00285 [QFG47696.1]
  F8M46_00330 [QFG47703.1]
GH65
  F8M46_04910 [QFG48472.1]
GH73
  F8M46_05595 [QFG48590.1]
GH78
  F8M46_12615 [QFG49840.1]
GH125
  F8M46_13920 [QFG50061.1]
GH170
  F8M46_00665 [QFG47764.1]
  F8M46_14640 [QFG50190.1]
  F8M46_10810 [QFG49520.1]
GHnc
  F8M46_02410 [QFG48065.1]
GT2
  F8M46_03265 [QFG48210.1]
  F8M46_01460 [QFG47904.1]
  F8M46_01525 [QFG47917.1]
  F8M46_05505 [QFG48575.1]
  F8M46_05565 [QFG48586.1]
  F8M46_01450 [QFG47902.1]
  F8M46_08015 (fragment) [QFG49025.1]
  F8M46_10665 [QFG49493.1]
  F8M46_03525 [QFG48256.1]
  F8M46_01455 [QFG47903.1]
GT4
  F8M46_05975 [QFG48658.1]
  F8M46_01765 [QFG47958.1]
  F8M46_08285 [QFG49075.1]
  F8M46_04305 [QFG48374.1]
  F8M46_08280 (fragment) [QFG49074.1]
  F8M46_14905 [QFG50236.1]
  F8M46_04300 [QFG48373.1]
  F8M46_10655 [QFG49491.1]
  F8M46_08270 (fragment) [QFG49072.1]
  F8M46_11845 [QFG49704.1]
  F8M46_11850 [QFG49705.1]
  F8M46_01770 [QFG47959.1]
  F8M46_10670 [QFG49494.1]
GT5
  F8M46_10555 (GlgA) [QFG49475.1]
GT8
  F8M46_05185 [QFG48523.1]
  F8M46_05190 [QFG48524.1]
GT28
  F8M46_06705 (MurG) [QFG48780.1]
GT35
  F8M46_10550 [QFG49474.1]
GT51
  F8M46_07740 [QFG48972.1]
  F8M46_04055 [QFG48354.1]
  F8M46_09275 [QFG49262.1]
GT111
  F8M46_10675 [QFG49495.1]
GT113
  F8M46_10660 [QFG49492.1]
GT119
  F8M46_06940 [QFG48821.1]
  F8M46_06230 [QFG48701.1]
GT125
  F8M46_10690 [QFG49498.1]
CE4
  F8M46_10390 [QFG49445.1]
CE9
  F8M46_01695 (NagA) [QFG47946.1]
  F8M46_09705 (NagA) [QFG49332.1]
CBM34+GH13
  F8M46_04905 [QFG50366.1]
CBM48+GH13
  F8M46_10570 (GlgB) [QFG49478.1]
CBM50
  F8M46_07225 [QFG48875.1]

Together, these records describe Lacticaseibacillus rhamnosus BIO6870.